L-phenylalanine biosynthesis in Pantoea rodasii

Class: Amino-acid biosynthesis. Proteins placed by automatic annotation (unreviewed entries).

Sub-pathway: phenylpyruvate from prephenate
Step 1 of 1: prephenate dehydratase (EC 4.2.1.51); chorismate mutase (EC 5.4.99.5). Genes: pheA (PRCB_21790, A0A2M9W8M1)
  prephenate + H(+) = 3-phenylpyruvate + CO2 + H2O [RHEA:21648]
  chorismate = prephenate [RHEA:13897]
